Plant reproduction > flowering > photoperiod pathway
Solanum lycopersicum, MapMan bin assignment (MapMan store resource 539)

Identifier: 28.1.1
Parent bin: Plant reproduction > flowering
Child terms with annotated genes: Plant reproduction > flowering > photoperiod pathway > floral promoter (CONSTANS) (6); Plant reproduction > flowering > photoperiod pathway > transcriptional co-activator (FBH) (4)

Plant reproduction > flowering > photoperiod pathway > floral promoter (CONSTANS) (6):
CO1 CO3 LOC100191137 LOC101254368 Solyc02g089500 Solyc08g006530

Plant reproduction > flowering > photoperiod pathway > transcriptional co-activator (FBH) (4):
LOC101246034 LOC101265165 LOC101263275 BHLH95
